Glycerol degradation via glycerol kinase pathway in Marinibacterium profundimaris

Class: Polyol metabolism. Proteins placed by automatic annotation (unreviewed entries).

Sub-pathway: sn-glycerol 3-phosphate from glycerol
Step 1 of 1: glycerol kinase (EC 2.7.1.30). Genes: glpK (ATO3_25890, A0A225ND00), glpK (ATO3_06875, A0A225NPT9)
  glycerol + ATP = sn-glycerol 3-phosphate + ADP + H(+) [RHEA:21644]
